Pathway: Cysteine and methionine metabolism - Bacteroides cellulosilyticus
KEGG pathway bcel00270
Organism: Bacteroides cellulosilyticus (Prokaryotes > Bacteria > Bacteroidota > Bacteroides)
Derived from the reference map by orthology, which does not show that the pathway is active here.
Class: Metabolism > Amino acid metabolism

Cysteine and methionine are sulfur-containing amino acids. Cysteine is synthesized from serine through different pathways in different organism groups. In bacteria and plants, cysteine is converted from serine (via acetylserine) by transfer of hydrogen sulfide. In animals, methionine-derived homocysteine is used as sulfur source and its condensation product with serine (cystathionine) is converted to cysteine. Cysteine is metabolized to pyruvate in multiple routes. Methionine is an essential amino acid, which animals cannot synthesize. In bacteria and plants, methionine is synthesized from aspartate. S-Adenosylmethionine (SAM), synthesized from methionine and ATP, is a methyl group donor in many important transfer reactions including DNA methylation for regulation of gene expression. SAM may also be used to regenerate methionine in the methionine salvage pathway.

Cysteine biosynthesis, serine => cysteine (module M00021, complete in this genome)
1. L-Serine <=> O-Acetyl-L-serine. L-Serine + Acetyl-CoA <=> O-Acetyl-L-serine + CoA (R00586, EC 2.3.1.30). Catalysed by serine O-acetyltransferase: cysE (BcellWH2_02948).
2. O-Acetyl-L-serine + Hydrogen sulfide => L-Cysteine. O-Acetyl-L-serine + Hydrogen sulfide <=> L-Cysteine + Acetate (R00897, EC 2.5.1.47). Catalysed by cysteine synthase: cysK1 (BcellWH2_01464), cysK (BcellWH2_02949).

Methionine biosynthesis, aspartate => homoserine => methionine (module M00017, partly present)
1. L-Aspartate => 4-Phospho-L-aspartate. ATP + L-Aspartate <=> ADP + 4-Phospho-L-aspartate (R00480, EC 2.7.2.4). Catalysed by aspartate kinase: lysC_1 (BcellWH2_02019), lysC_2 (BcellWH2_05055); bifunctional aspartokinase / homoserine dehydrogenase 1: thrA (BcellWH2_03608).
2. 4-Phospho-L-aspartate => L-Aspartate 4-semialdehyde. L-Aspartate 4-semialdehyde + Orthophosphate + NADP+ <=> 4-Phospho-L-aspartate + NADPH + H+ (R02291, EC 1.2.1.11). Catalysed by aspartate-semialdehyde dehydrogenase: asd (BcellWH2_02222).
3. L-Aspartate 4-semialdehyde <=> L-Homoserine. L-Homoserine + NAD+ <=> L-Aspartate 4-semialdehyde + NADH + H+ (R01773, EC 1.1.1.3). Catalysed by bifunctional aspartokinase / homoserine dehydrogenase 1: thrA. Alternatively: L-Homoserine + NADP+ <=> L-Aspartate 4-semialdehyde + NADPH + H+ (R01775, EC 1.1.1.3). Catalysed by bifunctional aspartokinase / homoserine dehydrogenase 1: thrA.
4. L-Homoserine <=> O-Succinyl-L-homoserine. Succinyl-CoA + L-Homoserine <=> CoA + O-Succinyl-L-homoserine (R01777, EC 2.3.1.46). Catalysed by homoserine O-succinyltransferase/O-acetyltransferase: metA (BcellWH2_03579).
5. O-Succinyl-L-homoserine => L-Cystathionine. Reaction R03260. No gene is listed for this step.
6. From the product of step 3: L-Homoserine => O-Phospho-L-homoserine. Reaction R01771. No gene is listed for this step.
7. O-Phospho-L-homoserine => L-Cystathionine. Reaction R13363. No gene is listed for this step.
8. L-Cystathionine => L-Homocysteine. L-Cystathionine + H2O <=> L-Homocysteine + Ammonia + Pyruvate (R01286, EC 4.4.1.13). Catalysed by cysteine-S-conjugate beta-lyase: patB_1 (BcellWH2_04086), patB_2 (BcellWH2_05006).
9. L-Homocysteine => L-Methionine. 5-Methyltetrahydrofolate + L-Homocysteine <=> Tetrahydrofolate + L-Methionine (R00946, EC 2.1.1.13). Catalysed by 5-methyltetrahydrofolate--homocysteine methyltransferase: metH_2 (BcellWH2_01131).

Methionine degradation (module M00035, partly present)
1. L-Methionine => S-Adenosyl-L-methionine. Orthophosphate + Diphosphate + S-Adenosyl-L-methionine <=> ATP + L-Methionine + H2O (R00177, EC 2.5.1.6). Catalysed by S-adenosylmethionine synthetase: metK (BcellWH2_02892).
2. S-Adenosyl-L-methionine => S-Adenosyl-L-homocysteine. Reaction R04858. No gene is listed for this step.
3. S-Adenosyl-L-homocysteine => L-Homocysteine. S-Adenosyl-L-homocysteine + H2O <=> Adenosine + L-Homocysteine (R00192, EC 3.13.2.1). Catalysed by adenosylhomocysteinase: ahcY (BcellWH2_03173).
4. L-Serine + L-Homocysteine => L-Cystathionine. Reaction R01290. No gene is listed for this step.

Further reactions
  5'-Methylthioadenosine => 5-Methylthio-D-ribose. 5'-Methylthioadenosine + H2O <=> Adenine + 5-Methylthio-D-ribose (R01401, EC 3.2.2.9). Catalysed by adenosylhomocysteine nucleosidase: mtnN (BcellWH2_04534).
  5'-Methylthioadenosine => S-Methyl-5-thio-D-ribose 1-phosphate. 5'-Methylthioadenosine + Orthophosphate <=> Adenine + S-Methyl-5-thio-D-ribose 1-phosphate (R01402, EC 2.4.2.28). Catalysed by purine-nucleoside/S-methyl-5'-thioadenosine phosphorylase / adenosine deaminase: BcellWH2_04137.
  S-Adenosyl-L-homocysteine => S-Ribosyl-L-homocysteine. S-Adenosyl-L-homocysteine + H2O <=> S-Ribosyl-L-homocysteine + Adenine (R00194, EC 3.2.2.9). Catalysed by adenosylhomocysteine nucleosidase: mtnN.
  Methanethiol => L-Methionine. O-Acetyl-L-homoserine + Methanethiol <=> L-Methionine + Acetate (R00651, EC 2.5.1.49). Catalysed by O-acetylhomoserine (thiol)-lyase: mdeA_1 (BcellWH2_01155), mdeA_2 (BcellWH2_01377).
  L-Homoserine => O-Acetyl-L-homoserine. Acetyl-CoA + L-Homoserine <=> CoA + O-Acetyl-L-homoserine (R01776, EC 2.3.1.31). Catalysed by homoserine O-succinyltransferase/O-acetyltransferase: metA.
  O-Acetyl-L-homoserine => L-Homocysteine. O-Acetyl-L-homoserine + Hydrogen sulfide <=> L-Homocysteine + Acetate (R01287, EC 2.5.1.49). Catalysed by O-acetylhomoserine (thiol)-lyase: mdeA_1, mdeA_2.
  O-Acetyl-L-homoserine => L-Homocysteine. O-Acetyl-L-homoserine + Thiosulfate + Thioredoxin + H+ <=> L-Homocysteine + Sulfite + Thioredoxin disulfide + Acetate (R02026). Catalysed by O-acetylhomoserine (thiol)-lyase: mdeA_1, mdeA_2.
  2-Oxobutanoate <=> (S)-2-Aminobutanoate. (S)-2-Aminobutanoate + 2-Oxoglutarate <=> 2-Oxobutanoate + L-Glutamate (R10991, EC 2.6.1.42). Catalysed by branched-chain amino acid aminotransferase: ilvE (BcellWH2_01818).
  L-Cysteine <=> Pyruvate. L-Cysteine + H2O <=> Hydrogen sulfide + Pyruvate + Ammonia (R00782, EC 4.4.1.13). Catalysed by cysteine-S-conjugate beta-lyase: patB_1, patB_2.
  3-Sulfino-L-alanine <=> L-Alanine + Sulfur dioxide (R00863, EC 4.1.1.12). Catalysed by aspartate 4-decarboxylase: asD (BcellWH2_01068).
  3-Sulfino-L-alanine => 3-Sulfinylpyruvate. 3-Sulfino-L-alanine + 2-Oxoglutarate <=> 3-Sulfinylpyruvate + L-Glutamate (R02619, EC 2.6.1.1). Catalysed by aspartate aminotransferase: BcellWH2_01946, aspC (BcellWH2_05176).
  L-Cysteine <=> Mercaptopyruvate. L-Cysteine + 2-Oxoglutarate <=> Mercaptopyruvate + Glutamate (R00896, EC 2.6.1.1). Catalysed by aspartate aminotransferase: BcellWH2_01946, aspC.
  L-Cysteate <=> 3-Sulfopyruvate. L-Cysteate + 2-Oxoglutarate <=> 3-Sulfopyruvate + L-Glutamate (R02433, EC 2.6.1.1). Catalysed by aspartate aminotransferase: BcellWH2_01946, aspC.
  L-Cystine => Thiocysteine. L-Cystine + H2O <=> Pyruvate + Ammonia + Thiocysteine (R02408, EC 4.4.1.13). Catalysed by cysteine-S-conjugate beta-lyase: patB_1, patB_2.
  L-Serine => Dehydroalanine. L-Serine <=> Dehydroalanine + H2O (R00590, EC 4.3.1.17). Catalysed by L-serine dehydratase: sdaA (BcellWH2_04702).
  O-Phospho-L-serine <=> 3-Phosphonooxypyruvate. O-Phospho-L-serine + 2-Oxoglutarate <=> 3-Phosphonooxypyruvate + L-Glutamate (R04173, EC 2.6.1.52). Catalysed by phosphoserine aminotransferase: serC (BcellWH2_00611).
  3-Phosphonooxypyruvate <=> 3-Phospho-D-glycerate. 3-Phospho-D-glycerate + NAD+ <=> 3-Phosphonooxypyruvate + NADH + H+ (R01513, EC 1.1.1.95). Catalysed by D-3-phosphoglycerate dehydrogenase / 2-oxoglutarate reductase: serA (BcellWH2_00610).
  O-Phospho-L-serine => L-Cysteine. O-Phospho-L-serine + Hydrogen sulfide <=> L-Cysteine + Orthophosphate (R07274, EC 2.5.1.47). Catalysed by cysteine synthase: cysK1, cysK.
  L-Methionine S-oxide => L-Methionine. L-Methionine + Thioredoxin disulfide + H2O <=> L-Methionine S-oxide + Thioredoxin (R02025, EC 1.8.4.14). Catalysed by L-methionine (R)-S-oxide reductase: msrC (BcellWH2_04164).
  (2R)-3-Sulfolactate <=> 3-Sulfopyruvate. (2R)-3-Sulfolactate + NAD+ <=> 3-Sulfopyruvate + NADH + H+ (R07136, EC 1.1.1.37). Catalysed by malate dehydrogenase: mdh_1 (BcellWH2_01805), mdh_2 (BcellWH2_02060).

Compounds on the reference map, across all species
S-Adenosyl-L-methionine; S-Adenosyl-L-homocysteine; Pyruvate; L-Alanine; L-Aspartate; Glutathione; Sulfate; L-Serine; L-Methionine; Sulfite; L-Cysteine; 2-Oxobutanoate; L-Homocysteine; 5'-Methylthioadenosine; 3-Phospho-D-glycerate; L-Homoserine; Hydrogen sulfide; Methanethiol; L-Aspartate 4-semialdehyde; L-Cystine; L-Cysteate; 3-Sulfino-L-alanine; D-Cysteine; Mercaptopyruvate; O-Acetyl-L-serine; O-Phospho-L-serine; O-Acetyl-L-homoserine; O-Succinyl-L-homoserine; S-Adenosylmethioninamine; 4-Methylthio-2-oxobutanoic acid; 1-Aminocyclopropane-1-carboxylate; L-Homocystine; Thiocysteine; Dehydroalanine; L-Cystathionine; (S)-2-Aminobutanoate; L-Methionine S-oxide; 4-Phospho-L-aspartate; 5-Methylthio-D-ribose; N-Formylmethionine; 3-Phosphonooxypyruvate; S-Inosyl-L-homocysteine; S-Ribosyl-L-homocysteine; S-Methyl-5-thio-D-ribose 1-phosphate; S-Methyl-5-thio-D-ribulose 1-phosphate; Nicotianamine; Aminoacyl-L-methionine; S-Glutathionyl-L-cysteine; 3-Sulfinylpyruvate; 3-Sulfopyruvate; 3-Mercaptolactate; S-Sulfo-L-cysteine; Ethylene; 3-(Methylthio)propanoate; Sulfur dioxide; 1-Deoxy-D-xylulose 5-phosphate; HSO3-; (S)-3-Sulfolactate; (2R)-3-Sulfolactate; 1,2-Dihydroxy-5-(methylthio)pent-1-en-3-one; 2,3-Diketo-5-methylthiopentyl-1-phosphate; 2-Hydroxy-3-keto-5-methylthiopentenyl-1-phosphate; N-Acyl-L-homoserine lactone; 5'-S-Methyl-5'-thioinosine; gamma-L-Glutamyl-L-2-aminobutyrate; Ophthalmate; S-Methyl-1-thio-D-xylulose 5-phosphate

Modules complete in this genome
  Cysteine biosynthesis, serine => cysteine (M00021)

Related pathways
  Glycolysis / Gluconeogenesis; Alanine, aspartate and glutamate metabolism; Glycine, serine and threonine metabolism; Valine, leucine and isoleucine biosynthesis; Taurine and hypotaurine metabolism; Glutathione metabolism; Pyruvate metabolism; Propanoate metabolism; Pantothenate and CoA biosynthesis; Terpenoid backbone biosynthesis; Sulfur metabolism
